Other glycan degradation - Vigna radiata (mung bean)
KEGG pathway vra00511
Organism: Vigna radiata (mung bean) (Eukaryotes > Plants > Eudicots > Pea family)
Projected from a reference pathway through KEGG orthologs, so not all of it need apply to this organism.
Class: Metabolism > Glycan biosynthesis and metabolism

[Genes]
106779264: uncharacterized protein LOC106779264 [K01190; EC 3.2.1.23]
106762651: beta-galactosidase 17 isoform X1 [K12309; EC 3.2.1.23]
106759380: beta-hexosaminidase 1 isoform X2 [K12373; EC 3.2.1.52]
106759878: beta-hexosaminidase 2 [K12373; EC 3.2.1.52]
106760571: beta-hexosaminidase 2 isoform X1 [K12373; EC 3.2.1.52]
106770777: beta-hexosaminidase 1 isoform X3 [K12373; EC 3.2.1.52]
106753895: alpha-mannosidase At3g26720 [K01191; EC 3.2.1.24]
106753925: probable alpha-mannosidase At5g13980 isoform X1 [K01191; EC 3.2.1.24]
106762474: probable alpha-mannosidase At5g13980 isoform X1 [K01191; EC 3.2.1.24]
106768403: alpha-mannosidase isoform X1 [K01191; EC 3.2.1.24]
106776681: alpha-mannosidase [K01191; EC 3.2.1.24]
106764861: cytosolic endo-beta-N-acetylglucosaminidase 1 [K01227; EC 3.2.1.96]
106777164: cytosolic endo-beta-N-acetylglucosaminidase 1 [K01227; EC 3.2.1.96]
106758179: alpha-L-fucosidase 1 [K01206; EC 3.2.1.51]
106771139: alpha-L-fucosidase 1 [K01206; EC 3.2.1.51]
106772471: alpha-L-fucosidase 2 [K15923; EC 3.2.1.51]
106777853: alpha-L-fucosidase 2-like [K15923; EC 3.2.1.51]
106762863: N(4)-(Beta-N-acetylglucosaminyl)-L-asparaginase isoform X1 [K01444; EC 3.5.1.26]
106768691: non-lysosomal glucosylceramidase isoform X1 [K17108; EC 3.2.1.45]
106771863: non-lysosomal glucosylceramidase isoform X1 [K17108; EC 3.2.1.45]
